UDP-N-acetyl-alpha-D-glucosamine biosynthesis in Microvirga vignae

Class: Nucleotide-sugar biosynthesis. Proteins placed by automatic annotation (unreviewed entries).

Sub-pathway: UDP-N-acetyl-alpha-D-glucosamine from N-acetyl-alpha-D-glucosamine 1-phosphate
Step 1 of 1: UDP-N-acetylglucosamine diphosphorylase (EC 2.7.7.23); glucosamine-1-phosphate N-acetyltransferase (EC 2.3.1.157). Genes: glmU (AA309_14895, A0A0H1RIG3)
  N-acetyl-alpha-D-glucosamine 1-phosphate + UTP + H(+) = UDP-N-acetyl-alpha-D-glucosamine + diphosphate [RHEA:13509]
  alpha-D-glucosamine 1-phosphate + acetyl-CoA = N-acetyl-alpha-D-glucosamine 1-phosphate + CoA + H(+) [RHEA:13725]
